N(7)-methylguanine-tRNA biosynthesis in Rhizobium terricola

Class: tRNA modification. Proteins placed by automatic annotation (unreviewed entries).

Member: tRNA (guanine(46)-N(7))-methyltransferase (EC 2.1.1.33). Genes: trmB (HHL25_13140, A0A7Y0AX17)
  guanosine(46) in tRNA + S-adenosyl-L-methionine = N(7)-methylguanosine(46) in tRNA + S-adenosyl-L-homocysteine [RHEA:42708]
